Organism: Corynebacterium mustelae. Proteins placed by automatic annotation (unreviewed entries).

Sub-pathway: dUMP from dCTP
Step 1 of 1: dCTP deaminase (dUMP-forming) (EC 3.5.4.30). Genes: dcd (CMUST_13930, A0A0G3H2S6)
  dCTP + 2 H2O = dUMP + NH4(+) + diphosphate [RHEA:19205]

Sub-pathway: dUMP from dCTP (dUTP route)
Step 2 of 2: dUTP diphosphatase (EC 3.6.1.23). Genes: dut (CMUST_08915, A0A0G3GZX9)
  dUTP + H2O = dUMP + diphosphate + H(+) [RHEA:10248]

Pathway: dUMP biosynthesis (pyrimidine metabolism) in Corynebacterium mustelae.
